# Other glycan degradation - Pseudoduganella plicata
KEGG pathway mpli00511
Organism: Pseudoduganella plicata (Prokaryotes > Bacteria > Betaproteobacteria > Pseudoduganella)
Derived from the reference map by orthology, which does not show that the pathway is active here.
Class: Metabolism > Glycan biosynthesis and metabolism

## Genes
- E1742_06435: glycoside hydrolase family 95 protein [K15923; EC 3.2.1.51]
- E1742_25285: glycosyl hydrolase [K01201; EC 3.2.1.45]
